Isomerases: racemases and epimerases (EC 5.1) in the metabolic network rhea_NITMS of Nitrosopumilus maritimus (strain SCM1)

- NAD(P)H-hydrate epimerase: (6S)-NADHX <=> (6R)-NADHX [generic compartment 1]. Genes: NMAR_RS01705. EC 5.1.99.6
- NAD(P)H-hydrate epimerase: (6S)-NADPHX <=> (6R)-NADPHX [generic compartment 1]. Genes: NMAR_RS01705. EC 5.1.99.6
